Target: TMEM119
Organism: Homo sapiens
Evidence: text mining, prediction, high-throughput screens or automatic expansion of pathway diagrams; not curated as such by hand
Identifier: Q4V9L6
Protein name: Transmembrane protein 119

Text-mined or predicted regulation:
- Transcription factors without a cited paper, each regulates transcription of TMEM119: ADNP, ZNF92 [ReMap, DoRothEA confidence D]; BCL11A, CHD2, CTCF, EBF1, EP300, GATA2, IRF4, NANOG, NFKB1, PAX5, POU2F2, RAD21, RFX5, SMC3, SP1, SPI1, TAL1, TBP, TCF12 [ENCODE-distal]; EGR1 [PAZAR, DoRothEA confidence D]; ZNF263 [HOCOMOCO, PAZAR, DoRothEA confidence C]

Intercellular roles and location: intracellular, plasma membrane, plasma membrane transmembrane, secreted, transmembrane, transmembrane predicted